L-leucine biosynthesis in Ileibacterium valens

Class: Amino-acid biosynthesis. Proteins placed by automatic annotation (unreviewed entries).

Sub-pathway: L-leucine from 3-methyl-2-oxobutanoate
Step 1 of 4: 2-isopropylmalate synthase (EC 2.3.3.13). Genes: leuA (BO222_00820, A0A1U7NJ70)
  3-methyl-2-oxobutanoate + acetyl-CoA + H2O = (2S)-2-isopropylmalate + CoA + H(+) [RHEA:21524]
Step 2 of 4: 3-isopropylmalate dehydratase (EC 4.2.1.33). Genes: leuC (BO222_00815, A0A1U7NJ26), leuD (BO222_00810, A0A1U7NJ32)
  (2R,3S)-3-isopropylmalate = (2S)-2-isopropylmalate [RHEA:32287]
Step 3 of 4: 3-isopropylmalate dehydrogenase (EC 1.1.1.85). Genes: leuB (BO222_00805, A0A1U7NJ12)
  (2R,3S)-3-isopropylmalate + NAD(+) = 4-methyl-2-oxopentanoate + CO2 + NADH [RHEA:32271]
Step 4 of 4: branched-chain-amino-acid transaminase (EC 2.6.1.42). Genes: BO222_11930 (A0A1U7ND20)
  L-leucine + 2-oxoglutarate = 4-methyl-2-oxopentanoate + L-glutamate [RHEA:18321]
  L-valine + 2-oxoglutarate = 3-methyl-2-oxobutanoate + L-glutamate [RHEA:24813]
  L-isoleucine + 2-oxoglutarate = (S)-3-methyl-2-oxopentanoate + L-glutamate [RHEA:24801]
